Pathway: NF-kappa B signaling pathway - Ursus maritimus (polar bear)
KEGG pathway umr04064
Organism: Ursus maritimus (polar bear) (Eukaryotes > Animals > Mammals > Carnivora)
Genes are placed on KEGG's reference pathway by orthology. The organism may not use every step.
Class: Environmental Information Processing > Signal transduction

Nuclear factor-kappa B (NF-kappa B) is the generic name of a family of transcription factors that function as dimers and regulate genes involved in immunity, inflammation and cell survival. There are several pathways leading to NF-kappa B-activation. The canonical pathway is induced by tumour necrosis factor-alpha (TNF-alpha), interleukin-1 (IL-1) or byproducts of bacterial and viral infections. This pathway relies on IKK- mediated IkappaB-alpha phosphorylation on Ser32 and 36, leading to its degradation, which allows the p50/p65 NF-kappa B dimer to enter the nucleus and activate gene transcription. Atypical pathways are IKK-independent and rely on phosphorylation of IkappaB-alpha on Tyr42 or on Ser residues in IkappaB-alpha PEST domain. The non-canonical pathway is triggered by particular members of the TNFR superfamily, such as lymphotoxin-beta (LT-beta) or BAFF. It involves NIK and IKK-alpha-mediated p100 phosphorylation and processing to p52, resulting in nuclear translocation of p52/RelB heterodimers.

[Interactions and regulation (reference wiring, genes placed by orthology)]
103671189 [ZAP70] activates LAT by phosphorylation.
LAT activates PLCG1.
PRKCQ activates CARD10/CARD11/CARD14 by phosphorylation.
IL1B activates IL1R1.
IL1R1 activates the complex of IRAK1/IRAK4 + MYD88 + TRAF6.
The complex of IRAK1/IRAK4 + MYD88 + TRAF6 activates the complex of TAB1/TAB2/TAB3 + MAP3K7.
SYK activates BTK by phosphorylation.
The complex of BTK + BLNK activates PLCG2.
PRKCB activates CARD10/CARD11/CARD14 by phosphorylation.
TNF activates TNFRSF1A.
TNFRSF1A activates the complex of TRAF2/TRAF5 + RIPK1 + TRADD.
The complex of TRAF2/TRAF5 + RIPK1 + TRADD activates the complex of TAB1/TAB2/TAB3 + MAP3K7.
103682605 [EDA] activates EDAR.
EDAR binds EDARADD.
EDARADD binds TRAF6.
TRAF6 activates the complex of TAB1/TAB2/TAB3 + MAP3K7.
103682605 [EDA] activates EDA2R.
EDA2R binds the complex of TRAF3 + TRAF6.
The complex of TRAF3 + TRAF6 activates the complex of TAB1/TAB2/TAB3 + MAP3K7.
BIRC2/103662463 [BIRC2_3] ubiquitinates RIPK1.
CYLD inhibits TRAF6.
MAP3K7 activates IKBKB by phosphorylation.
IKBKB phosphorylates NFKBIA.
NFKBIA dissociates from the complex of NFKB1 + RELA.
The complex of NFKB1 + RELA induces expression of BIRC2/103662463 [BIRC2_3], XIAP, BCL2L1, BCL2, GADD45A group (GADD45A, GADD45B, 103663314 [GADD45], 121100135 [GADD45]), TRAF1/TRAF2, BCL2A1, NFKB2, CXCL8, IL1B, TNF, TNFAIP3, NFKBIA, PTGS2, 103667295 [CCL4], 103665312 [CXCL1_2_3]/103665390 [CXCL1_2_3] and VCAM1.
CD14 activates TLR4.
TLR4 activates the complex of TIRAP + MYD88 and the complex of 103679954 [TIRP] + TICAM1.
The complex of 103679954 [TIRP] + TICAM1 activates the complex of RIPK1 + TRAF6.
The complex of RIPK1 + TRAF6 activates the complex of TAB1/TAB2/TAB3 + MAP3K7.
The complex of TIRAP + MYD88 activates the complex of IRAK1/IRAK4 + TRAF6.
The complex of IRAK1/IRAK4 + TRAF6 activates the complex of TAB1/TAB2/TAB3 + MAP3K7.
TRIM25/103665935 [TRIM25] ubiquitinates RIGI.
RIGI activates TRAF2/TRAF6.
TRAF2/TRAF6 activates the complex of TAB1/TAB2/TAB3 + MAP3K7.
PPP1R13L inhibits RELA.
CD40LG activates CD40.
CD40 binds TRAF6 and the complex of TRAF2 + TRAF3.
The complex of TRAF2 + TRAF3 activates MAP3K14.
MAP3K14 activates CHUK by phosphorylation.
CHUK activates NFKB2 by phosphorylation.
BIRC2/103662463 [BIRC2_3] ubiquitinates TRAF3.
CSNK2A2/CSNK2A1/CSNK2B phosphorylates NFKBIA.
NFKBIA dissociates from the complex of NFKB1 + RELA.
The complex of NFKB1 + RELA induces expression of BCL2L1 and BCL2A1.
NFKBIA dissociates from the complex of NFKB1 + RELA.
The complex of NFKB1 + RELA induces expression of PLAU and BCL2L1.
TNFSF11 activates TNFRSF11A.
TNFRSF11A binds the complex of TRAF6 + TRAF2.
The complex of TRAF6 + TRAF2 activates MAP3K14 and the complex of TAB1/TAB2/TAB3 + MAP3K7.
The complex of LTA + LTB activates LTBR.
LTBR binds the complex of TRAF2 + TRAF5 and the complex of TRAF2 + TRAF3.
The complex of TRAF2 + TRAF5 activates MAP3K14.
MAP3K14 activates the complex of TAB1/TAB2/TAB3 + MAP3K7.
The complex of TRAF2 + TRAF3 activates MAP3K14.
TNFSF14 activates LTBR.
TNFSF13B activates TNFRSF13C.
TNFRSF13C binds the complex of TRAF2 + TRAF3.
The complex of TRAF2 + TRAF3 activates MAP3K14 and BTK.
BTK activates the complex of IKBKG + CHUK + IKBKB.
EDA2R binds the complex of TRAF3 + TRAF6.
The complex of TRAF3 + TRAF6 activates MAP3K14.
The complex of RELB + NFKB2 induces expression of 103667273 [CCL13], CCL19, CCL21, CXCL12, TNFSF13B and ICAM1.

[Genes]
LTBR (103656207): tumor necrosis factor receptor superfamily member 3 isoform X1 [K03159]
TNFRSF1A (103656234): tumor necrosis factor receptor superfamily member 1A isoform X1 [K03158]
TRAF3 (103656774): TNF receptor-associated factor 3 isoform X1 [K03174]
RELB (103657178): transcription factor RelB [K09253]
PPP1R13L (103657186): relA-associated inhibitor [K27356]
TNFSF13B (103657543): tumor necrosis factor ligand superfamily member 13B [K05476]
LAT (103657908): linker for activation of T-cells family member 1 isoform X1 [K07362]
CHUK (103658916): inhibitor of nuclear factor kappa-B kinase subunit alpha [K04467; EC 2.7.11.10]
NFKB2 (103659023): nuclear factor NF-kappa-B p100 subunit isoform X1 [K04469]
TRAF6 (103659308): TNF receptor-associated factor 6 [K03175; EC 2.3.2.27]
MAP3K7 (103660092): mitogen-activated protein kinase kinase kinase 7 isoform X1 [K04427; EC 2.7.11.25]
BCL2A1 (103660241): bcl-2-related protein A1 [K02162]
TIRAP (103660655): toll-interleukin 1 receptor (TIR) domain-containing adaptor protein [K05403]
EDARADD (103661962): ectodysplasin-A receptor-associated adapter protein isoform X1 [K23324]
PLCG2 (103662093): 1-phosphatidylinositol 4,5-bisphosphate phosphodiesterase gamma-2 isoform X1 [K05859; EC 3.1.4.11]
ATM (103662421): serine-protein kinase ATM isoform X1 [K04728; EC 2.7.11.1]
BIRC2 (103662462): baculoviral IAP repeat-containing protein 2 [K16060]
103662463: baculoviral IAP repeat-containing protein 3-like [K16060]
BCL10 (103662957): B-cell lymphoma/leukemia 10 [K07368]
GADD45A (103663135): growth arrest and DNA damage-inducible protein GADD45 alpha isoform X1 [K04402]
SYK (103663192): tyrosine-protein kinase SYK isoform X1 [K05855; EC 2.7.10.2]
103663314: growth arrest and DNA-damage-inducible protein [K04402]
TNFAIP3 (103663491): tumor necrosis factor alpha-induced protein 3 isoform X1 [K11859; EC 3.4.19.12]
CD14 (103663749): monocyte differentiation antigen CD14 isoform X1 [K04391]
RIPK1 (103664964): receptor-interacting serine/threonine-protein kinase 1 [K02861; EC 2.7.11.1]
CXCL8 (103665307): interleukin-8 [K10030]
103665312: C-X-C motif chemokine 1/2/3 [K05505]
103665390: C-X-C motif chemokine 1/2/3 [K05505]
MAP3K14 (103665883): mitogen-activated protein kinase kinase kinase 14 isoform X1 [K04466; EC 2.7.11.25]
103665935: tripartite motif-containing protein 25 [K10652; EC 2.3.2.27]
CARD14 (103665979): caspase recruitment domain-containing protein 14 [K20913]
NFKBIA (103666055): NF-kappa-B inhibitor alpha [K04734]
LCK (103666444): tyrosine-protein kinase Lck [K05856; EC 2.7.10.2]
TAB2 (103666926): TGF-beta-activated kinase 1 and MAP3K7-binding protein 2 [K04404]
RIGI (103667020): antiviral innate immune response receptor RIG-I isoform X1 [K12646; EC 5.6.2.6]
CCL19 (103667060): C-C motif chemokine 19 [K05512]
CCL21 (103667061): C-C motif chemokine 21 [K16062]
103667273: C-C motif chemokine 13 [K16595]
103667295: C-C motif chemokine 4 [K12964]
TRIM25 (103667472): E3 ubiquitin/ISG15 ligase TRIM25 [K10652; EC 2.3.2.27]
PLAU (103667835): urokinase-type plasminogen activator [K01348; EC 3.4.21.73]
CXCL12 (103667923): stromal cell-derived factor 1 [K10031]
TAB3 (103668292): TGF-beta-activated kinase 1 and MAP3K7-binding protein 3 isoform X1 [K12793]
UBE2I (103668469): SUMO-conjugating enzyme UBC9 [K10577]
PTGS2 (103668648): prostaglandin G/H synthase 2 [K11987; EC 1.14.99.1]
PRKCB (103668895): LOW QUALITY PROTEIN: protein kinase C beta type [K19662; EC 2.7.11.13]
PARP1 (103669036): poly [ADP-ribose] polymerase 1 [K24070; EC 2.4.2.30]
VCAM1 (103669326): vascular cell adhesion protein 1 isoform X1 [K06527]
CD40 (103669702): tumor necrosis factor receptor superfamily member 5 isoform X1 [K03160]
PLCG1 (103669754): 1-phosphatidylinositol 4,5-bisphosphate phosphodiesterase gamma-1 isoform X1 [K01116; EC 3.1.4.11]
103669764: lipopolysaccharide-binding protein [K05399]
LBP (103669766): lipopolysaccharide-binding protein [K05399]
CARD11 (103670075): caspase recruitment domain-containing protein 11 isoform X1 [K07367]
TRAF1 (103670373): TNF receptor-associated factor 1 [K03172]
TLR4 (103670382): toll-like receptor 4 [K10160]
IL1R1 (103670641): interleukin-1 receptor type 1 isoform X1 [K04386]
PIDD1 (103671099): LOW QUALITY PROTEIN: p53-induced death domain-containing protein 1 [K10130]
103671189: tyrosine-protein kinase ZAP-70 [K07360; EC 2.7.10.2]
IL1B (103671495): interleukin-1 beta isoform X2 [K04519]
BLNK (103672241): LOW QUALITY PROTEIN: B-cell linker protein [K07371]
TRAF5 (103672476): TNF receptor-associated factor 5 isoform X1 [K09849]
CD40LG (103672841): CD40 ligand [K03161]
BTK (103672987): tyrosine-protein kinase BTK isoform X2 [K07370; EC 2.7.10.2]
TRADD (103673673): tumor necrosis factor receptor type 1-associated DEATH domain protein isoform X1 [K03171]
CSNK2A2 (103673753): casein kinase II subunit alpha' [K03097; EC 2.7.11.1]
CYLD (103673798): ubiquitin carboxyl-terminal hydrolase CYLD isoform X1 [K08601; EC 3.4.19.12]
TNFRSF13C (103674152): tumor necrosis factor receptor superfamily member 13C isoform X1 [K05151]
BCL2L1 (103674345): bcl-2-like protein 1 isoform X2 [K04570]
CSNK2A1 (103674361): casein kinase II subunit alpha [K03097; EC 2.7.11.1]
TRAF2 (103675245): TNF receptor-associated factor 2 isoform X1 [K03173; EC 2.3.2.27]
IRAK4 (103675405): interleukin-1 receptor-associated kinase 4 isoform X1 [K04733; EC 2.7.11.1]
ERC1 (103675710): ELKS/Rab6-interacting/CAST family member 1 isoform X1 [K16072]
BCL2 (103676164): apoptosis regulator Bcl-2 isoform X1 [K02161]
TNFRSF11A (103676207): tumor necrosis factor receptor superfamily member 11A [K05147]
PRKCQ (103676251): protein kinase C theta type isoform X1 [K18052; EC 2.7.11.13]
MALT1 (103676304): mucosa-associated lymphoid tissue lymphoma translocation protein 1 isoform X1 [K07369; EC 3.4.22.-]
TAB1 (103676518): TGF-beta-activated kinase 1 and MAP3K7-binding protein 1 [K04403]
CARD10 (103676546): caspase recruitment domain-containing protein 10 [K20912]
IKBKB (103677059): inhibitor of nuclear factor kappa-B kinase subunit beta [K07209; EC 2.7.11.10]
LYN (103677438): tyrosine-protein kinase Lyn isoform X1 [K05854; EC 2.7.10.2]
TNFSF11 (103677566): tumor necrosis factor ligand superfamily member 11 [K05473]
NFKB1 (103677947): nuclear factor NF-kappa-B p105 subunit isoform X1 [K02580]
ICAM1 (103678731): intercellular adhesion molecule 1 [K06490]
RELA (103679584): transcription factor p65 [K04735]
IKBKG (103679680): NF-kappa-B essential modulator isoform X1 [K07210]
IRAK1 (103679690): interleukin-1 receptor-associated kinase 1 [K04730; EC 2.7.11.1]
103679954: TRIF-related adaptor molecule [K05409]
XIAP (103680228): E3 ubiquitin-protein ligase XIAP [K04725; EC 2.3.2.27]
MYD88 (103680724): myeloid differentiation primary response protein MyD88 isoform X1 [K04729]
EDA2R (103681147): tumor necrosis factor receptor superfamily member 27 isoform X1 [K05163]
LY96 (103681265): lymphocyte antigen 96 [K05400]
GADD45B (103681651): growth arrest and DNA damage-inducible protein GADD45 beta [K04402]
PIAS4 (103681832): E3 SUMO-protein ligase PIAS4 isoform X1 [K16065; EC 2.3.2.27]
TICAM1 (103681847): TIR domain-containing adapter molecule 1 [K05842]
TNFSF14 (103681870): tumor necrosis factor ligand superfamily member 14 [K05477]
CSNK2B (103682308): casein kinase II subunit beta [K03115]
LTB (103682317): lymphotoxin-beta isoform X1 [K03157]
TNF (103682322): tumor necrosis factor [K03156]
LTA (103682323): lymphotoxin-alpha [K05468]
EDAR (103682573): tumor necrosis factor receptor superfamily member EDAR isoform X1 [K05162]
103682605: ectodysplasin-A [K05480]
121100135: growth arrest and DNA-damage-inducible protein [K04402]

[Compounds on the reference map, across all species]
Calcium cation; Diacylglycerol; D-myo-Inositol 1,4,5-trisphosphate

[Related pathways]
Proteasome; Calcium signaling pathway; Cytokine-cytokine receptor interaction; Ubiquitin mediated proteolysis; Apoptosis; Osteoclast differentiation; Toll-like receptor signaling pathway; RIG-I-like receptor signaling pathway; T cell receptor signaling pathway; B cell receptor signaling pathway
